S-adenosyl-L-methionine biosynthesis in Filobasidium floriforme

Class: Amino-acid biosynthesis. Proteins placed by automatic annotation (unreviewed entries).

Sub-pathway: S-adenosyl-L-methionine from L-methionine
Step 1 of 1: methionine adenosyltransferase (EC 2.5.1.6). Genes: FFLO_01663 (A0A8K0NSE4)
  L-methionine + ATP + H2O = S-adenosyl-L-methionine + phosphate + diphosphate [RHEA:21080]

Not placed at a step:
Other members. Genes: FFLO_02003 (A0A8K0JND8)
